Glycogen biosynthesis in Acidobacterium capsulatum ATCC 51196

Class: Glycan biosynthesis. Proteins placed by automatic annotation (unreviewed entries).

Member: glucose-1-phosphate adenylyltransferase (EC 2.7.7.27). Genes: glgC (ACP_1894, C1F886)
  alpha-D-glucose 1-phosphate + ATP + H(+) = ADP-alpha-D-glucose + diphosphate [RHEA:12120]
Member: starch synthase (EC 2.4.1.21). Genes: glgA (ACP_0526, C1F126)
  [(1->4)-alpha-D-glucosyl](n) + ADP-alpha-D-glucose = [(1->4)-alpha-D-glucosyl](n+1) + ADP + H(+) [RHEA:18189]
